# Vesicle trafficking > post-Golgi trafficking > clathrin coated vesicle (CCV) machinery > AP-3 cargo adaptor complex > large subunit beta (AP3B)

Organism: Setaria viridis
Source: MapMan bin assignment (PLAZA 5.0)

Genes assigned to this bin (1):
- LOC117858844 (AP3-complex subunit beta-A)

Identifier: 22.3.1.4.2
Parent bin: Vesicle trafficking > post-Golgi trafficking > clathrin coated vesicle (CCV) machinery > AP-3 cargo adaptor complex
